Pathway: Virion - Hepatitis viruses - Adelges cooleyi (spruce gall adelgid)
KEGG pathway acoo03272
Organism: Adelges cooleyi (spruce gall adelgid) (Eukaryotes > Animals > Insects > other Insecta)
Genes are placed on KEGG's reference pathway by orthology. The organism may not use every step.
Class: Genetic Information Processing > Information processing in viruses

Genes:
ome (126844184): venom dipeptidyl peptidase 4 isoform X1 [K01278; EC 3.4.14.5]
126844989: venom dipeptidyl peptidase 4-like [K01278; EC 3.4.14.5]
Egfr (126845924): epidermal growth factor receptor isoform X1 [K04361; EC 2.7.10.1]
126832989: tetraspanin-9-like [K06497]
126835373: tetraspanin-9-like [K06497]
126842899: CD63 antigen-like [K06497]
126843162: CD63 antigen [K06497]
126843331: CD82 antigen-like [K06508]
TSG101 (126840238): tumor susceptibility gene 101 protein [K12183]
shrb (126845636): charged multivesicular body protein 4c [K12194]
Vps4 (126837364): vacuolar protein sorting-associated protein 4 [K12196]
126844617: vacuolar protein sorting-associated protein 4-like [K12196]
Chmp1 (126840320): charged multivesicular body protein 1b [K12197]
126845433: charged multivesicular body protein 1b-2-like [K12197]
ALiX (126840916): programmed cell death 6-interacting protein [K12200]
126841430: charged multivesicular body protein 7 [K15053]
Ist1 (126841017): vacuolar protein sorting-associated protein IST1 [K19476]
